A KEGG organism pathway
Organism: Pyrenophora tritici-repentis (Eukaryotes > Fungi > Ascomycetes > Dothideomycetes)
Genes are placed on KEGG's reference pathway by orthology. The organism may not use every step.

[Genes]
- PtrM4_039460 (90954680): (RefSeq) hypothetical protein [K00921; EC 2.7.1.150]
- PtrM4_027100 (6338366): (RefSeq) MhpC, hydrolase or acyltransferase (alpha-beta hydrolase superfamily) [K01052; EC 3.1.1.13]
- PtrM4_121080 (6343323): (RefSeq) palmitoyl-protein thioesterase 1 precursor [K01074; EC 3.1.2.22]
- PtrM4_076960 (6348660): (RefSeq) LacZ, Beta-galactosidase-beta-glucuronidase [K01192; EC 3.2.1.25]
- PtrM4_035680 (6347372): (RefSeq) O-Glycosyl hydrolase [K01201; EC 3.2.1.45]
- PtrM4_005770 (6338256): (RefSeq) Pro-kuma-activ domain containing protein [K01279; EC 3.4.14.9]
- PtrM4_017100 (6339458): (RefSeq) Pro-kuma-activ multi-domain protein [K01279; EC 3.4.14.9]
- PtrM4_097160 (6341839): (RefSeq) hypothetical protein [K01279; EC 3.4.14.9]
- PtrM4_094200 (6342123): (RefSeq) Pro-kuma-activ multi-domain protein [K01279; EC 3.4.14.9]
- PtrM4_043260 (6345339): (RefSeq) Pro-kuma-activ multi-domain protein [K01279; EC 3.4.14.9]
- PtrM4_007460 (6340472): V-type H+-transporting ATPase subunit H [K02144]
- PtrM4_131600 (6349190): (RefSeq) NtpA, Archaeal-vacuolar-type H+-ATPase subunit A [K02145; EC 7.1.2.2]
- PtrM4_060570 (6340731): V-type H+-transporting ATPase subunit d [K02146]
- PtrM4_101790 (6344351): V-type H+-transporting ATPase subunit B [K02147]
- PtrM4_009940 (6340325): V-type H+-transporting ATPase subunit C [K02148]
- PtrM4_034550 (6347268): V-type H+-transporting ATPase subunit D [K02149]
- PtrM4_111010 (6343622): V-type H+-transporting ATPase subunit E [K02150]
- PtrM4_072810 (6349437): V-type H+-transporting ATPase subunit F [K02151]
- PtrM4_114600 (6342789): V-type H+-transporting ATPase subunit G [K02152]
- PtrM4_007000 (6340147): V-type H+-transporting ATPase 16kDa proteolipid subunit [K02155]
- PtrM4_083130 (6348371): V-type H+-transporting ATPase 16kDa proteolipid subunit [K02155]
- PtrM4_034500 (6347264): V-type H+-transporting ATPase 21kDa proteolipid subunit [K03661]
- PtrM4_032520 (6347077): clathrin heavy chain [K04646]
- PtrM4_146780 (6346832): (RefSeq) TEL1, Phosphatidylinositol kinase and protein kinase PI-3 kinase family [K07203; EC 2.7.11.1]
- PtrM4_040080 (6345629): regulatory associated protein of mTOR [K07204]
- PtrM4_106540 (6344030): (RefSeq) GTPase SAR1 and related small G protein [K07897; EC 3.6.5.2]
- PtrM4_025470 (6338748): ADP-ribosylation factor-like protein 8 [K07955]
- PtrM4_089030 (6342577): target of rapamycin complex subunit LST8 [K08266]
- PtrM4_033770 (6347188): vesicle-associated membrane protein 7 [K08515]
- PtrM4_136760 (6346238): telomere length regulation protein [K11137]
- PtrM4_148440 (6346674): AP-2 complex subunit alpha [K11824]
- PtrM4_066300 (6341260): AP-2 complex subunit beta-1 [K11825]
- PtrM4_015510 (6339641): AP-2 complex subunit mu-1 [K11826]
- PtrM4_022500 (6339124): AP-2 complex subunit sigma-1 [K11827]
- PtrM4_047320 (6344523): (RefSeq) Chb, N-acetyl-beta-hexosaminidase [K12373; EC 3.2.1.52]
- PtrM4_084670 (6348254): (RefSeq) Chb, N-acetyl-beta-hexosaminidase [K12373; EC 3.2.1.52]
- PtrM4_001850 (6349797): (RefSeq) Chb, N-acetyl-beta-hexosaminidase [K12373; EC 3.2.1.52]
- PtrM4_108380 (6343873): battenin [K12389]
- PtrM4_003340 (6339255): AP-1 complex subunit gamma-1 [K12391]
- PtrM4_025110 (6339062): AP-1 complex subunit beta-1 [K12392]
- PtrM4_133710 (6349375): AP-1 complex subunit mu [K12393]
- PtrM4_086170 (6348111): AP-1 complex subunit sigma 1/2 [K12394]
- PtrM4_033440 (6347157): AP-3 complex subunit beta [K12397]
- PtrM4_003520 (6340477): AP-3 complex subunit mu [K12398]
- PtrM4_111780 (6343548): AP-3 complex subunit sigma [K12399]
- PtrM4_069550 (6341558): ADP-ribosylation factor-binding protein GGA [K12404]
- PtrM4_067280 (6341350): (RefSeq) Carboxypeptidase C (cathepsin A) [K13289; EC 3.4.16.5]
- PtrM4_078620 (6348766): (RefSeq) Carboxypeptidase C (cathepsin A) [K13289; EC 3.4.16.5]
- PtrM4_062010 (6340860): solute carrier family 36 (proton-coupled amino acid transporter) [K14209]
- PtrM4_032060 (6347034): solute carrier family 36 (proton-coupled amino acid transporter) [K14209]
- PtrM4_126020 (6347677): solute carrier family 29 (equilibrative nucleoside transporter), member 1/2/3 [K15014]
- PtrM4_132670 (6349283): Ras-related GTP-binding protein A/B [K16185]
- PtrM4_078770 (6348782): Ras-related GTP-binding protein C/D [K16186]
- PtrM4_000940 (6349716): vacuolar protein sorting-associated protein 26A/B [K18466]
- PtrM4_145290 (6346969): vacuolar protein sorting-associated protein 35 [K18468]
- PtrM4_062290 (6340884): vacuolar protein sorting-associated protein 13A/C [K19525]
- PtrM4_013010 (6338607): vacuolar protein sorting-associated protein 11 [K20179]
- PtrM4_103450 (90956573): vacuolar protein sorting-associated protein 16 [K20180]
- PtrM4_016420 (6338805): vacuolar protein sorting-associated protein 18 [K20181]
- PtrM4_138000 (6346127): vacuolar protein sorting-associated protein 33A [K20182]
- PtrM4_110300 (6343692): Vam6/Vps39-like protein vacuolar protein sorting-associated protein 39 [K20183]
- PtrM4_069220 (90955611): vacuolar protein sorting-associated protein 41 [K20184]
- PtrM4_129660 (6347970): TELO2-interacting protein 1 [K20403]
- PtrM4_079230 (6348825): oxysterol-binding protein 1 [K20456]
- PtrM4_059470 (6340649): oxysterol-binding protein-related protein 3/6/7 [K20463]
- PtrM4_059480 (90955425): oxysterol-binding protein-related protein 3/6/7 [K20463]
- PtrM4_033680 (6347178): phosphatidylinositol 3,5-bisphosphate 5-phosphatase [K22913; EC 3.1.3.-]
- PtrM4_021210 (90954197): rabconnectin-3a [K24155]

This pathway is Lysosome - Pyrenophora tritici-repentis.
KEGG pathway ptrr04142
Class: Cellular Processes > Transport and catabolism
